L-histidine biosynthesis in Arachis hypogaea

Class: Amino-acid biosynthesis. Proteins placed by automatic annotation (unreviewed entries).

Sub-pathway: L-histidine from 5-phospho-alpha-D-ribose 1-diphosphate
Step 1 of 9: ATP phosphoribosyltransferase (EC 2.4.2.17). Genes: Ahy_B04g069254 (A0A444ZC22), Ahy_A07g034059 (A0A445CAV0), Ahy_A04g021397 (A0A445DK65)
  1-(5-phospho-beta-D-ribosyl)-ATP + diphosphate = 5-phospho-alpha-D-ribose 1-diphosphate + ATP [RHEA:18473]
Step 3 of 9: phosphoribosyl-AMP cyclohydrolase (EC 3.5.4.19); phosphoribosyl-ATP diphosphatase (EC 3.6.1.31). Genes: Ahy_B06g084447 (A0A444YRX3), Ahy_B04g072766 (A0A444ZNN8)
  1-(5-phospho-beta-D-ribosyl)-5'-AMP + H2O = 1-(5-phospho-beta-D-ribosyl)-5-[(5-phospho-beta-D-ribosylamino)methylideneamino]imidazole-4-carboxamide [RHEA:20049]
  1-(5-phospho-beta-D-ribosyl)-ATP + H2O = 1-(5-phospho-beta-D-ribosyl)-5'-AMP + diphosphate + H(+) [RHEA:22828]
Step 4 of 9: 1-(5-phosphoribosyl)-5-[(5-phosphoribosylamino)methylideneamino]imidazole-4-carboxamide isomerase (EC 5.3.1.16). Genes: Ahy_B02g057440 (A0A445AC87), Ahy_A02g009809 (A0A445EIG0)
  1-(5-phospho-beta-D-ribosyl)-5-[(5-phospho-beta-D-ribosylamino)methylideneamino]imidazole-4-carboxamide = 5-[(5-phospho-1-deoxy-D-ribulos-1-ylimino)methylamino]-1-(5-phospho-beta-D-ribosyl)imidazole-4-carboxamide [RHEA:15469]
Step 5 of 9: imidazole glycerol-phosphate synthase (EC 4.3.2.10); glutaminase (EC 3.5.1.2). Genes: Ahy_B07g088687 (A0A444YF74), Ahy_A07g031270 (A0A445C3F2)
  5-[(5-phospho-1-deoxy-D-ribulos-1-ylimino)methylamino]-1-(5-phospho-beta-D-ribosyl)imidazole-4-carboxamide + L-glutamine = D-erythro-1-(imidazol-4-yl)glycerol 3-phosphate + 5-amino-1-(5-phospho-beta-D-ribosyl)imidazole-4-carboxamide + L-glutamate + H(+) [RHEA:24793]
  L-glutamine + H2O = L-glutamate + NH4(+) [RHEA:15889]
Step 6 of 9: imidazoleglycerol-phosphate dehydratase (EC 4.2.1.19). Genes: Ahy_B09g100131 (A0A444XVY3), Ahy_B01g052540 (A0A445APQ1), Ahy_A09g042362 (A0A445BFT5), Ahy_A01g004813 (A0A445EX98)
  D-erythro-1-(imidazol-4-yl)glycerol 3-phosphate = 3-(imidazol-4-yl)-2-oxopropyl phosphate + H2O [RHEA:11040]
Step 8 of 9: histidinol-phosphatase (EC 3.1.3.15). Genes: Ahy_A07g035483 (A0A445CE02), Ahy_A07g036257 (A0A445CFQ5), Ahy_A07g037295 (A0A445CIB5)
  L-histidinol phosphate + H2O = L-histidinol + phosphate [RHEA:14465]
Step 9 of 9: histidinol dehydrogenase (EC 1.1.1.23). Genes: Ahy_Scaffold6g107860 (A0A444WPM8), Ahy_B04g069882 (A0A444ZDU1), Ahy_B03g062124 (A0A444ZT07), Ahy_A03g010450 (A0A445DMC3)
  L-histidinol + 2 NAD(+) + H2O = L-histidine + 2 NADH + 3 H(+) [RHEA:20641]

Not placed at a step:
Other members. Genes: Ahy_B04g069882 (A0A444ZDV3)
